Organism: Cryobacterium serini. Proteins placed by automatic annotation (unreviewed entries).

Sub-pathway: L-kynurenine from L-tryptophan
Step 1 of 2: tryptophan 2,3-dioxygenase (EC 1.13.11.11). Genes: kynA (E3T51_05365, A0A4R9BUQ0)
  L-tryptophan + O2 = N-formyl-L-kynurenine [RHEA:24536]

Pathway: L-tryptophan degradation via kynurenine pathway (amino-acid degradation) in Cryobacterium serini.
